KBase model GCF_000263195.1: Ascorbate and aldarate metabolism
Organism: Emticicia oligotrophica DSM 17448
6 reactions and 5 genes.
The model file names no subsystems; reactions are grouped by the subsystem or pathway that their identifiers have in BiGG, VMH, KEGG or MetaCyc, so a group may be only a fragment of its pathway.

1. galactarate hydro-lyase (5-dehydro-4-deoxy-D-glucarate-forming), EC 4.2.1.42
   D-Mucic acid => H2O + 5-Dehydro-4-deoxy-D-glucarate  (cytosol)
   Genes: EMTOL_RS09680

2. 5-Dehydro-4-deoxy-D-glucarate hydro-lyase (decarboxylating), EC 4.2.1.41
   H+ + 5-Dehydro-4-deoxy-D-glucarate => H2O + CO2 + 2,5-Dioxopentanoate  (cytosol)
   Genes: EMTOL_RS09690

3. L-Arabinonate hydro-lyase, EC 4.2.1.25
   L-Arabinonate => H2O + 2-Dehydro-3-deoxy-L-pentonate  (cytosol)
   Genes: EMTOL_RS01845

4. D-glucarate hydro-lyase, EC 4.2.1.40
   D-Glucarate => H2O + 2-Dehydro-3-deoxy-D-glucarate  (cytosol)
   Genes: EMTOL_RS09685

5. myo-Inositol:oxygen oxidoreductase, EC 1.13.99.1
   O2 + L-Inositol => H2O + H+ + Glucuronate  (cytosol)
   Genes: EMTOL_RS04785

6. D-Glucarate hydro-lyase, EC 4.2.1.40
   D-Glucarate => H2O + 5-Dehydro-4-deoxy-D-glucarate  (cytosol)
   Genes: EMTOL_RS09685